L-threonine biosynthesis in Methylophaga sulfidovorans

Class: Amino-acid biosynthesis. Proteins placed by automatic annotation (unreviewed entries).

Sub-pathway: L-threonine from L-aspartate
Step 1 of 5: aspartate kinase (EC 2.7.2.4). Genes: SAMN04488079_10339 (A0A1I3VHJ3), SAMN04488079_103200 (A0A1I3VVB4)
  L-aspartate + ATP = 4-phospho-L-aspartate + ADP [RHEA:23776]
Step 2 of 5: aspartate-semialdehyde dehydrogenase (EC 1.2.1.11). Genes: asd (SAMN04488079_103135, A0A1I3VP96)
  L-aspartate 4-semialdehyde + phosphate + NADP(+) = 4-phospho-L-aspartate + NADPH + H(+) [RHEA:24284]
Step 3 of 5: homoserine dehydrogenase (EC 1.1.1.3). Genes: SAMN04488079_10178 (A0A1I3TYT8)
  L-homoserine + NAD(+) = L-aspartate 4-semialdehyde + NADH + H(+) [RHEA:15757]
Step 4 of 5: homoserine kinase (EC 2.7.1.39). Genes: thrB (SAMN04488079_105137, A0A1I3X1P9)
  L-homoserine + ATP = O-phospho-L-homoserine + ADP + H(+) [RHEA:13985]
Step 5 of 5: threonine synthase (EC 4.2.3.1). Genes: SAMN04488079_10177 (A0A1I3TW06)
  O-phospho-L-homoserine + H2O = L-threonine + phosphate [RHEA:10840]
